Homologous recombination - Gardnerella vaginalis HMP9231
KEGG pathway gvh03440
Organism: Gardnerella vaginalis HMP9231 (Prokaryotes > Bacteria > Actinomycetota > Gardnerella)
Projected from a reference pathway through KEGG orthologs, so not all of it need apply to this organism.
Class: Genetic Information Processing > Replication and repair

Homologous recombination (HR) is essential for the accurate repair of DNA double-strand breaks (DSBs), potentially lethal lesions. HR takes place in the late S-G2 phase of the cell cycle and involves the generation of a single-stranded region of DNA, followed by strand invasion, formation of a Holliday junction, DNA synthesis using the intact strand as a template, branch migration and resolution. It is investigated that RecA/Rad51 family proteins play a central role. The breast cancer susceptibility protein Brca2 and the RecQ helicase BLM (Bloom syndrome mutated) are tumor suppressors that maintain genome integrity, at least in part, through HR.

[Genes]
HMPREF9231_0380: single-strand binding family protein [K03111]
recO (HMPREF9231_1051): DNA repair protein RecO [K03584]
recR (HMPREF9231_1325): recombination protein RecR [K06187]
recA (HMPREF9231_0702): RecA protein [K03553]
polA (HMPREF9231_0991): DNA-directed DNA polymerase [K02335; EC 2.7.7.7]
ruvA (HMPREF9231_0713): Holliday junction DNA helicase RuvA [K03550]
ruvB (HMPREF9231_0714): Holliday junction DNA helicase RuvB [K03551; EC 5.6.2.4]
ruvC (HMPREF9231_0712): crossover junction endodeoxyribonuclease RuvC [K01159; EC 3.1.21.10]
HMPREF9231_0388: putative ATP-dependent DNA helicase RecG [K03655; EC 5.6.2.4]
HMPREF9231_0782: hypothetical protein [K03655; EC 5.6.2.4]
HMPREF9231_1035: DNA polymerase III, alpha subunit [K02337; EC 2.7.7.7]
dnaN (HMPREF9231_0002): DNA polymerase III, beta subunit [K02338; EC 2.7.7.7]
dnaX (HMPREF9231_1326): DNA polymerase III, subunit gamma and tau [K02343; EC 2.7.7.7]
HMPREF9231_0826: putative DNA polymerase III, delta subunit [K02340; EC 2.7.7.7]
HMPREF9231_1282: DNA polymerase III, delta' subunit [K02341; EC 2.7.7.7]
HMPREF9231_0355: exonuclease [K02342; EC 2.7.7.7]
